CTP biosynthesis via salvage pathway in Aspergillus steynii IBT 23096

Class: Pyrimidine metabolism. Proteins placed by automatic annotation (unreviewed entries).

Sub-pathway: CTP from cytidine
Step 1 of 3: uridine/cytidine kinase (EC 2.7.1.48). Genes: P170DRAFT_435600 (A0A2I2GC05)
  cytidine + ATP = CMP + ADP + H(+) [RHEA:24674]
  uridine + ATP = UMP + ADP + H(+) [RHEA:16825]
